Organism: Drosophila melanogaster
Source: FlyCyc (gene list; steps from MetaCyc) (computationally predicted pathway/genome database)

Steps:
1. lactose + H2O => β-D-galactopyranose + D-glucopyranose (EC 3.2.1.108; location: periplasm (sensu Gram-negative Bacteria), cytosol)

Genes (2): Gal, Ect3

The pathway described above is: lactose degradation III

Identifier: BGALACT-PWY
Synonyms: lactose degradation 3
Pathway class: Lactose Degradation
Linked pathways: β-D-galactopyranose -> D-galactose degradation I (Leloir pathway)
Expected taxonomic range: Bacteria
